Pyruvate metabolism in Psychroserpens damuponensis JCM 17632
Subsystem of EMBL GEMs Psychroserpens damuponensis JCM 17632, a genome-scale metabolic model of Psychroserpens damuponensis JCM 17632. It holds 6 reactions and 5 genes.
The model file names no subsystems; reactions are grouped by the subsystem or pathway that their identifiers have in BiGG, VMH, KEGG or MetaCyc, so a group may be only a fragment of its pathway.

- Acetate + ATP + Coenzyme A => Acetyl-CoA + AMP + Diphosphate in the cytosol. Acetyl-CoA synthetase (EC 6.2.1.1), encoded by WP_040282093.1.
- Acetol + H+ + Nicotinamide adenine dinucleotide phosphate - reduced => (S)-Propane-1,2-diol + Nicotinamide adenine dinucleotide phosphate in the cytosol. Aldose reductase (acetol), no gene assigned.
- Flavin adenine dinucleotide oxidized + L-Malate => Flavin adenine dinucleotide reduced + Oxaloacetate in the cytosol. (S)-Malate:(acceptor) oxidoreductase (EC 1.1.5.4), encoded by WP_052467028.1.
- Coenzyme A + H+ + Pyruvate + Flavodoxin (oxidized) - obsolete => Acetyl-CoA + CO2 + Flavodoxin (reduced) - obsolete in the cytosol. Pyruvate flavodoxin oxidoreductase (EC 1.2.7.-, 1.2.7.1), encoded by WP_040278254.1 and WP_040280019.1.
- Acetaldehyde + H+ + Nicotinamide adenine dinucleotide - reduced => Ethanol + Nicotinamide adenine dinucleotide in the cytosol. Alcohol dehydrogenase  reverse rxn  acetaldehyde   ethanol (EC 1.1.1.71), encoded by WP_084203386.1.
- Ethanol + Nicotinamide adenine dinucleotide <=> Acetaldehyde + H+ + Nicotinamide adenine dinucleotide - reduced in the cytosol. Alcohol dehydrogenase (ethanol) (EC 1.1.1.71), encoded by WP_084203386.1.